Organism: Durio zibethinus
Source: MapMan bin assignment (PLAZA 5.0)

Genes assigned to this bin (2):
- Duzib235G0800
- Duzib192G0253

MapMan bin: Cellular respiration > oxidative phosphorylation > NADH dehydrogenase complex > non-core modules > beta subcomplex > component NDUFB1
Identifier: 2.4.1.4.2.1
Parent bin: Cellular respiration > oxidative phosphorylation > NADH dehydrogenase complex > non-core modules > beta subcomplex
